Tryptophan metabolism - Salegentibacter sp. T436
KEGG pathway salt00380
Organism: Salegentibacter sp. T436 (Prokaryotes > Bacteria > Bacteroidota > Salegentibacter)
Projected from a reference pathway through KEGG orthologs, so not all of it need apply to this organism.
Only part of this genome's gene assignments is listed here.
Class: Metabolism > Amino acid metabolism

[Tryptophan metabolism, tryptophan => kynurenine => 2-aminomuconate (module M00038, partly present)]
(1) L-Tryptophan => L-Formylkynurenine. L-Tryptophan + Oxygen <=> L-Formylkynurenine (R00678, EC 1.13.11.11). Catalysed by tryptophan 2,3-dioxygenase: AO058_03205.
(2) L-Formylkynurenine => L-Kynurenine. Reaction R01959.
(3) L-Kynurenine => 3-Hydroxy-L-kynurenine. L-Kynurenine + Oxygen + NADPH + H+ <=> 3-Hydroxy-L-kynurenine + NADP+ + H2O (R01960, EC 1.14.13.9). Catalysed by kynurenine 3-monooxygenase: AO058_09355.
(4) 3-Hydroxy-L-kynurenine => 3-Hydroxyanthranilate. 3-Hydroxy-L-kynurenine + H2O <=> 3-Hydroxyanthranilate + L-Alanine (R02668, EC 3.7.1.3). Catalysed by kynureninase: AO058_09320.
(5) 3-Hydroxyanthranilate => 2-Amino-3-carboxymuconate semialdehyde. 3-Hydroxyanthranilate + Oxygen <=> 2-Amino-3-carboxymuconate semialdehyde (R02665, EC 1.13.11.6). Catalysed by 3-hydroxyanthranilate 3,4-dioxygenase: AO058_03685.
(6) 2-Amino-3-carboxymuconate semialdehyde => 2-Aminomuconate semialdehyde. Reaction R04323.
(7) 2-Aminomuconate semialdehyde => 2-Aminomuconate. Reaction R03889.

[Further reactions]
3-Hydroxyanthranilate => Cinnavalininate. 2 3-Hydroxyanthranilate + 4 Oxygen <=> Cinnavalininate + 2 Superoxide + 2 Hydrogen peroxide + 2 H+ (R02670, EC 1.11.1.21, 1.11.1.6). Catalysed by catalase: katE (AO058_12140); catalase-peroxidase: AO058_08530.
Indole-3-acetaldehyde => Indole-3-acetate. Indole-3-acetaldehyde + NAD+ + H2O <=> Indole-3-acetate + NADH + H+ (R02678, EC 1.2.1.3). Catalysed by aldehyde dehydrogenase (NAD+): AO058_16760.
(Indol-3-yl)acetamide => Indole-3-acetate. (Indol-3-yl)acetamide + H2O <=> Indole-3-acetate + Ammonia (R03096, EC 3.5.1.4). Catalysed by amidase: AO058_15545.
L-Formylkynurenine => Formylanthranilate. L-Formylkynurenine + H2O <=> Formylanthranilate + L-Alanine (R03936, EC 3.7.1.3). Catalysed by kynureninase: AO058_09320.
L-Kynurenine => Anthranilate. L-Kynurenine + H2O <=> Anthranilate + L-Alanine (R00987, EC 3.7.1.3). Catalysed by kynureninase: AO058_09320.
2-Oxoadipate => Glutaryl-CoA. 2-Oxoadipate + CoA + NAD+ <=> Glutaryl-CoA + CO2 + NADH + H+ (R01933, EC 1.2.1.-). Catalysed by dihydrolipoyl dehydrogenase: AO058_06265, AO058_14615, AO058_14955; 2-oxoglutarate dehydrogenase E2 component (dihydrolipoamide succinyltransferase): AO058_02760, AO058_15590.
Glutaryl-CoA => Crotonoyl-CoA. Glutaryl-CoA + Electron-transferring flavoprotein <=> Crotonoyl-CoA + Reduced electron-transferring flavoprotein + CO2 (R02488, EC 1.3.8.6). Catalysed by glutaryl-CoA dehydrogenase: AO058_00945, AO058_02515.
Acetoacetyl-CoA => Acetyl-CoA. 2 Acetyl-CoA <=> CoA + Acetoacetyl-CoA (R00238, EC 2.3.1.9). Catalysed by acetyl-CoA C-acetyltransferase: AO058_12525.
5-Hydroxyindoleacetaldehyde => 5-Hydroxyindoleacetate. 5-Hydroxyindoleacetaldehyde + NAD+ + H2O <=> 5-Hydroxyindoleacetate + H+ + NADH (R04903, EC 1.2.1.3). Catalysed by aldehyde dehydrogenase (NAD+): AO058_16760.
